Plant hormone signal transduction - Lathyrus oleraceus (garden pea)
KEGG pathway psat04075
Organism: Lathyrus oleraceus (garden pea) (Eukaryotes > Plants > Eudicots > Pea family)
Genes are placed on KEGG's reference pathway by orthology. The organism may not use every step.
Class: Environmental Information Processing > Signal transduction

Interactions and regulation (reference wiring, genes placed by orthology)
  Indole-3-acetate is linked to 127091615 [TIR1]/127125451 [TIR1]/127100555 [TIR1] and the complex of 127126523 [TMK] group (127126523 [TMK], 127086682 [TMK], 127101324 [TMK], 127083168 [TMK], 127125574 [TMK], 127100732 [TMK], 127118359 [TMK], 127092731 [TMK], 127107257 [TMK]) + 127114274 [ABP]/127090964 [ABP] (relation type not given).
  127091615 [TIR1]/127125451 [TIR1]/127100555 [TIR1] inhibits 127087421 [IAA] group (127087421 [IAA], 127138756 [IAA], 127087466 [IAA], 127087520 [IAA], 127091805 [IAA], 127091857 [IAA], 127091907 [IAA], 127118638 [IAA], 127073523 [IAA], 127092329 [IAA], 127119721 [IAA], 127074987 [IAA], 127096835 [IAA], 127076472 [IAA], 127098043 [IAA], 127098309 [IAA], 127098502 [IAA], 127126093 [IAA], 127126094 [IAA], 127100841 [IAA], 127128919 [IAA], 127083757 [IAA], 127107652 [IAA]) by ubiquitination.
  127087421 [IAA] group dissociates from 127092820 [ARF] group (127092820 [ARF], 127076089 [ARF], 127081548 [ARF], 127101505 [ARF], 127127607 [ARF], 127136052 [ARF], 127086274 [ARF], 127108077 [ARF], 127138701 [ARF]).
  127092820 [ARF] group induces expression of 127087421 [IAA] group, 127119106 [GH3] group (127119106 [GH3], 127092534 [GH3], 127120441 [GH3], 127075274 [GH3], 127095673 [GH3], 127122977 [GH3], 127126193 [GH3], 127103044 [GH3], 127107414 [GH3], 127137033 [GH3], 127086465 [GH3], 127086468 [GH3], 127086469 [GH3], 127086470 [GH3], 127086471 [GH3]) and 127087088 [SAUR] group (127087088 [SAUR], 127087328 [SAUR], 127087334 [SAUR], 127108444 [SAUR], 127088116 [SAUR], 127115744 [SAUR], 127091976 [SAUR], 127120156 [SAUR], 127093489 [SAUR], 127096160 [SAUR], 127121925 [SAUR], 127125631 [SAUR], 127125632 [SAUR], 127081476 [SAUR], 127102090 [SAUR], 127102092 [SAUR], 127102093 [SAUR], 127102095 [SAUR], 127102096 [SAUR], 127102098 [SAUR], 127103387 [SAUR], 127103441 [SAUR], 127104217 [SAUR], 127128476 [SAUR], 127128960 [SAUR], 127128989 [SAUR], 127083758 [SAUR], 127129742 [SAUR], 127130044 [SAUR], 127130050 [SAUR], 127106085 [SAUR], 127106183 [SAUR], 127106536 [SAUR], 127106537 [SAUR], 127106538 [SAUR], 127106539 [SAUR], 127106540 [SAUR], 127106546 [SAUR], 127106547 [SAUR], 127106549 [SAUR], 127106725 [SAUR], 127107163 [SAUR], 127135499 [SAUR], 127138013 [SAUR]).
  127126523 [TMK] group activates 127114504 [PMA1] group (127114504 [PMA1], 127087573 [PMA1], 127087620 [PMA1], 127073429 [PMA1], 127073851 [PMA1], 127093506 [PMA1], 127093824 [PMA1], 127094192 [PMA1], 127095565 [PMA1], 127095717 [PMA1], 127096056 [PMA1], 127096406 [PMA1], 127122420 [PMA1], 127076732 [PMA1], 127080133 [PMA1], 127080427 [PMA1], 127100336 [PMA1], 127081546 [PMA1], 127081550 [PMA1], 127082077 [PMA1], 127083389 [PMA1], 127103861 [PMA1], 127130799 [PMA1], 127131037 [PMA1], 127132000 [PMA1], 127132037 [PMA1], 127085469 [PMA1], 127135039 [PMA1], 127137410 [PMA1]), 127087421 [IAA] group and 127119117 [MKK4_5]/127100794 [MKK4_5] by phosphorylation.
  127126523 [TMK] group inhibits 127119275 [TAA1] group (127119275 [TAA1], 127073960 [TAA1], 127121371 [TAA1], 127121372 [TAA1], 127083677 [TAA1]) and 127087904 [PP2C] group (127087904 [PP2C], 127118268 [PP2C], 127092077 [PP2C], 127120809 [PP2C], 127098621 [PP2C], 127102168 [PP2C], 127083858 [PP2C], 127135416 [PP2C], 127138657 [PP2C]) by phosphorylation.
  127119117 [MKK4_5]/127100794 [MKK4_5] activates 127100581 [MPK3]/127107088 [MPK6] by phosphorylation.
  Zeatin/N6-(Delta2-Isopentenyl)-adenine/Dihydrozeatin is linked to 127117507 [AHK2_3_4] group (127117507 [AHK2_3_4], 127101296 [AHK2_3_4], 127083124 [AHK2_3_4], 127107259 [AHK2_3_4]) (relation type not given).
  127117507 [AHK2_3_4] group activates 127087583 [AHP] group (127087583 [AHP], 127096970 [AHP], 127098032 [AHP], 127078995 [AHP], 127083623 [AHP], 127083624 [AHP], 127105410 [AHP], 127135679 [AHP]) by phosphorylation.
  127087583 [AHP] group activates 127073238 [ARR-B]/127083049 [ARR-B] by phosphorylation.
  127073238 [ARR-B]/127083049 [ARR-B] induces expression of 127119431 [ARR-A] group (127119431 [ARR-A], 127073876 [ARR-A], 127126410 [ARR-A], 127080830 [ARR-A], 127082815 [ARR-A], 127082893 [ARR-A], 127083573 [ARR-A], 127135597 [ARR-A]).
  Gibberellin A1/Gibberellin A4 is linked to 127091393 [GID1]/127098030 [GID1]/127126198 [GID1] (relation type not given).
  127091393 [GID1]/127098030 [GID1]/127126198 [GID1] activates 127094603 [DELLA]/127100482 [DELLA]/127083805 [DELLA].
  127094603 [DELLA]/127100482 [DELLA]/127083805 [DELLA] dissociates from 127085259 [PIF] group (127085259 [PIF], 127093121 [PIF3], 127128915 [PIF3], 127132501 [PIF3], 127132546 [PIF3]).
  127088077 [GID2] inhibits 127094603 [DELLA]/127100482 [DELLA]/127083805 [DELLA] by ubiquitination.
  Abscisate is linked to 127091187 [PYL] group (127091187 [PYL], 127118115 [PYL], 127119730 [PYL], 127098628 [PYL], 127082200 [PYL], 127127403 [PYL], 127084019 [PYL], 127107732 [PYL], 127076066 [PYL]) (relation type not given).
  127091187 [PYL] group inhibits 127087904 [PP2C] group.
  127087904 [PP2C] group inhibits 127118749 [SNRK2] group (127118749 [SNRK2], 127092639 [SNRK2], 127074255 [SNRK2], 127074479 [SNRK2], 127120343 [SNRK2], 127121557 [SNRK2], 127078921 [SNRK2], 127101479 [SNRK2], 127101501 [SNRK2], 127082944 [SNRK2], 127106141 [SNRK2], 127085744 [SNRK2], 127107899 [SNRK2]) by dephosphorylation.
  127118749 [SNRK2] group activates 127086623 [ABF] group (127086623 [ABF], 127088129 [ABF], 127117903 [ABF], 127091833 [ABF], 127075536 [ABF], 127121513 [ABF], 127122562 [ABF], 127124953 [ABF], 127125658 [ABF], 127126526 [ABF], 127101194 [ABF], 127101667 [ABF], 127085960 [ABF]).
  Ethylene is linked to 127091511 [ETR] group (127091511 [ETR], 127097082 [ETR], 127098138 [ETR], 127080944 [ETR], 127105966 [ETR], 127132192 [ETR], 127132643 [ETR]) (relation type not given).
  127091511 [ETR] group activates 127098276 [CTR1]/127098541 [CTR1].
  127098276 [CTR1]/127098541 [CTR1] indirectly inhibits 127119117 [MKK4_5]/127100794 [MKK4_5].
  127119117 [MKK4_5]/127100794 [MKK4_5] activates 127107088 [MPK6] by phosphorylation.
  127107088 [MPK6] indirectly activates 127125807 [EIN2].
  127125807 [EIN2] activates 127087251 [EIN3] group (127087251 [EIN3], 127087863 [EIN3], 127117919 [EIN3], 127082952 [EIN3], 127083554 [EIN3], 127107116 [EIN3]).
  127087251 [EIN3] group activates 127092114 [ERF1] group (127092114 [ERF1], 127094068 [ERF1], 127097487 [ERF1], 127097564 [ERF1], 127097648 [ERF1], 127126062 [ERF1], 127130272 [ERF1]).
  127087630 [EBF1_2]/127073547 [EBF1_2]/127093212 [EBF1_2] inhibits 127087251 [EIN3] group by ubiquitination.
  Brassinolide is linked to 127080352 [BRI1] (relation type not given).
  The complex of 127080352 [BRI1] + 127084890 [BAK1]/127084903 [BAK1] activates 127117457 [BSK] group (127117457 [BSK], 127074297 [BSK], 127075956 [BSK], 127127101 [BSK], 127105569 [BSK]) by phosphorylation.
  The complex of 127080352 [BRI1] + 127084890 [BAK1]/127084903 [BAK1] dissociates from 127088153 [BKI1]/127092161 [BKI1].
  (-)-Jasmonoyl-L-isoleucine is linked to 127118207 [COI-1] (relation type not given).
  127118207 [COI-1] inhibits 127138745 [JAZ] group (127138745 [JAZ], 127120568 [JAZ], 127076243 [JAZ], 127104033 [JAZ], 127135941 [JAZ], 127138251 [JAZ], 127138696 [JAZ]) by ubiquitination.
  127138745 [JAZ] group dissociates from 127119738 [MYC2]/127075001 [MYC2].
  127080743 [ASK6_7_9]/127086536 [ASK6_7_9] inhibits 127092409 [BZR1_2]/127120284 [BZR1_2]/127082211 [BZR1_2] by phosphorylation.
  127092409 [BZR1_2]/127120284 [BZR1_2]/127082211 [BZR1_2] induces expression of 127138536 [TCH4] group (127138536 [TCH4], 127138541 [TCH4], 127138542 [TCH4], 127138539 [TCH4], 127136661 [TCH4], 127136669 [TCH4], 127138538 [TCH4], 127138544 [TCH4], 127138618 [TCH4], 127138620 [TCH4], 127136652 [TCH4]) and 127088088 [CYCD3] group (127088088 [CYCD3], 127074407 [CYCD3], 127121379 [CYCD3], 127097925 [CYCD3], 127130340 [CYCD3]).
  Salicylate is linked to 127117784 [NPR1] group (127117784 [NPR1], 127096807 [NPR1], 127075767 [NPR1], 127126427 [NPR1]) (relation type not given).
  127117784 [NPR1] group activates 127118838 [TGA] group (127118838 [TGA], 127075680 [TGA], 127097025 [TGA], 127121332 [TGA], 127097365 [TGA], 127126254 [TGA], 127126433 [TGA], 127082845 [TGA], 127084159 [TGA], 127106447 [TGA], 127107300 [TGA], 127086622 [TGA]).
  127118838 [TGA] group induces expression of 127073482 [PR1] group (127073482 [PR1], 127083351 [PR1], 127083360 [PR1], 127083368 [PR1], 127083377 [PR1], 127083416 [PR1], 127083427 [PR1], 127083435 [PR1], 127083460 [PR1], 127083471 [PR1], 127083480 [PR1], 127083489 [PR1], 127083501 [PR1], 127083511 [PR1], 127083521 [PR1], 127083592 [PR1], 127106771 [PR1]).
  127084890 [BAK1]/127084903 [BAK1] binds 127114504 [PMA1] group.
  127114504 [PMA1] group is linked to H+ (relation type not given).

Genes
  127118184: auxin transporter-like protein 1 isoform X1 [K13946]
  127127487: auxin transporter-like protein 2 [K13946]
  127084113: auxin transporter-like protein 3 [K13946]
  127105765: auxin transporter-like protein 5 [K13946]
  127087421: auxin-responsive protein IAA26-like [K14484]
  127138756: auxin-responsive protein IAA4 [K14484]
  127087466: auxin-responsive protein IAA8-like [K14484]
  127087520: auxin-responsive protein IAA15 [K14484]
  127091805: auxin-responsive protein IAA16-like [K14484]
  127091857: auxin-induced protein AUX28-like [K14484]
  127091907: auxin-responsive protein IAA30-like [K14484]
  127118638: auxin-responsive protein IAA8-like [K14484]
  127073523: auxin-responsive protein IAA28-like isoform X1 [K14484]
  127092329: auxin-induced protein 22B-like [K14484]
  127119721: auxin-responsive protein IAA8-like isoform X1 [K14484]
  127074987: auxin-responsive protein IAA9-like [K14484]
  127096835: auxin-responsive protein IAA14-like isoform X1 [K14484]
  127076472: auxin-responsive protein IAA26-like [K14484]
  127098043: auxin-induced protein 22D-like [K14484]
  127098309: auxin-responsive protein IAA32-like [K14484]
  127098502: auxin-responsive protein IAA12-like [K14484]
  127126093: auxin-induced protein 22E-like [K14484]
  127126094: auxin-induced protein AUX28-like [K14484]
  127100841: auxin-responsive protein IAA27 [K14484]
  127128919: auxin-responsive protein IAA30-like [K14484]
  127083757: auxin-responsive protein IAA29-like [K14484]
  127107652: auxin-induced protein IAA6 [K14484]
  127091615: protein TRANSPORT INHIBITOR RESPONSE 1-like [K14485]
  127125451: protein TRANSPORT INHIBITOR RESPONSE 1-like [K14485]
  127100555: transport inhibitor response 1-like protein Os04g0395600 isoform X1 [K14485]
  127092820: auxin response factor 5 [K14486]
  127076089: auxin response factor 18 isoform X1 [K14486]
  127081548: auxin response factor 3-like isoform X1 [K14486]
  127101505: auxin response factor 18-like isoform X1 [K14486]
  127127607: auxin response factor 9-like isoform X1 [K14486]
  127136052: auxin response factor 19-like isoform X1 [K14486]
  127086274: auxin response factor 1 [K14486]
  127108077: auxin response factor 3-like isoform X1 [K14486]
  127138701: auxin response factor 19 isoform X1 [K14486]
  127119106: probable indole-3-acetic acid-amido synthetase GH3.1 [K14487]
  127092534: putative indole-3-acetic acid-amido synthetase GH3.9 [K14487]
  127120441: indole-3-acetic acid-amido synthetase GH3.3-like [K14487]
  127075274: indole-3-acetic acid-amido synthetase GH3.6 [K14487]
  127095673: indole-3-acetic acid-amido synthetase GH3.6-like [K14487]
  127122977: indole-3-acetic acid-amido synthetase GH3.6-like [K14487]
  127126193: probable indole-3-acetic acid-amido synthetase GH3.6 [K14487]
  127103044: indole-3-acetic acid-amido synthetase GH3.10 isoform X1 [K14487]
  127107414: indole-3-acetic acid-amido synthetase GH3.6-like [K14487]
  127137033: indole-3-acetic acid-amido synthetase GH3.6-like [K14487]
  127086465: indole-3-acetic acid-amido synthetase GH3.6-like [K14487]
  127086468: indole-3-acetic acid-amido synthetase GH3.6-like [K14487]
  127086469: indole-3-acetic acid-amido synthetase GH3.6-like isoform X1 [K14487]
  127086470: indole-3-acetic acid-amido synthetase GH3.6-like [K14487]
  127086471: indole-3-acetic acid-amido synthetase GH3.6-like [K14487]
  127087088: protein SMALL AUXIN UP-REGULATED RNA 51 [K14488]
  127087328: auxin-induced protein 15A-like [K14488]
  127087334: auxin-induced protein X10A-like [K14488]
  127108444: protein SMALL AUXIN UP-REGULATED RNA 51-like [K14488]
  127088116: protein SMALL AUXIN UP-REGULATED RNA 51-like [K14488]
  127115744: protein SMALL AUXIN UP-REGULATED RNA 12-like [K14488]
  127091976: auxin-responsive protein SAUR15 [K14488]
  127120156: auxin-responsive protein SAUR50-like [K14488]
  127093489: indole-3-acetic acid-induced protein ARG7 [K14488]
  127096160: auxin-induced protein 15A-like [K14488]
  127121925: auxin-responsive protein SAUR72-like [K14488]
  127125631: auxin-induced protein 15A-like [K14488]
  127125632: protein SMALL AUXIN UP-REGULATED RNA 12-like [K14488]
  127081476: auxin-responsive protein SAUR32 [K14488]
  127102090: auxin-responsive protein SAUR32-like [K14488]
  127102092: auxin-responsive protein SAUR71-like [K14488]
  127102093: auxin-responsive protein SAUR71-like [K14488]
  127102095: auxin-responsive protein SAUR71-like [K14488]
  127102096: auxin-responsive protein SAUR32-like [K14488]
  127102098: auxin-responsive protein SAUR32-like [K14488]
  127103387: auxin-induced protein X15-like [K14488]
  127103441: auxin-induced protein 10A5-like [K14488]
  127104217: auxin-responsive protein SAUR22-like [K14488]
  127128476: auxin-responsive protein SAUR32-like [K14488]
  127128960: auxin-induced protein 15A-like [K14488]
  127128989: auxin-responsive protein SAUR71-like [K14488]
  127083758: auxin-responsive protein SAUR50-like [K14488]
  127129742: auxin-responsive protein SAUR72-like [K14488]
  127130044: auxin-responsive protein SAUR32-like [K14488]
  127130050: protein SMALL AUXIN UP-REGULATED RNA 54 [K14488]
  127106085: protein SMALL AUXIN UP-REGULATED RNA 12-like [K14488]
  127106183: auxin-responsive protein SAUR36-like [K14488]
  127106536: auxin-responsive protein SAUR21-like [K14488]
  127106537: auxin-induced protein 15A-like [K14488]
  127106538: auxin-induced protein 6B-like [K14488]
  127106539: auxin-induced protein 15A-like [K14488]
  127106540: auxin-responsive protein SAUR21-like [K14488]
  127106546: auxin-induced protein 10A5-like [K14488]
  127106547: auxin-induced protein 15A-like [K14488]
  127106549: auxin-induced protein 10A5-like [K14488]
  127106725: auxin-responsive protein SAUR50-like [K14488]
  127107163: protein SMALL AUXIN UP-REGULATED RNA 9-like [K14488]
  127135499: auxin-responsive protein SAUR71-like [K14488]
  127138013: auxin-responsive protein SAUR71-like [K14488]
  127114274: auxin-binding protein T85-like [K27415]
  127090964: auxin-binding protein T85-like [K27415]
  127126523: receptor-like kinase TMK4 [K00924; EC 2.7.11.1]
  127086682: receptor protein kinase TMK1-like isoform X1 [K00924; EC 2.7.11.1]
  127101324: receptor-like kinase TMK4 [K00924; EC 2.7.11.1]
  127083168: receptor-like kinase TMK4 [K00924; EC 2.7.11.1]
  127125574: receptor protein kinase TMK1-like [K00924; EC 2.7.11.1]
  127100732: receptor protein kinase TMK1-like [K00924; EC 2.7.11.1]
  127118359: receptor protein kinase TMK1 [K00924; EC 2.7.11.1]
  127092731: receptor protein kinase TMK1-like [K00924; EC 2.7.11.1]
  127107257: receptor protein kinase TMK1-like [K00924; EC 2.7.11.1]
  127119117: mitogen-activated protein kinase kinase 4-like [K13413; EC 2.7.12.2]
  127100794: mitogen-activated protein kinase kinase 4-like [K13413; EC 2.7.12.2]
  127100581: mitogen-activated protein kinase 3-like [K20536; EC 2.7.11.24]
  127107088: mitogen-activated protein kinase homolog D5 [K14512; EC 2.7.11.24]
  127119275: L-tryptophan--pyruvate aminotransferase 1-like [K16903; EC 2.6.1.99]
  127073960: tryptophan aminotransferase-related protein 2-like [K16903; EC 2.6.1.99]
  127121371: L-tryptophan--pyruvate aminotransferase 1-like [K16903; EC 2.6.1.99]
  127121372: L-tryptophan--pyruvate aminotransferase 1-like [K16903; EC 2.6.1.99]
  127083677: tryptophan aminotransferase-related protein 2-like [K16903; EC 2.6.1.99]
  127087904: protein phosphatase 2C 53-like [K14497; EC 3.1.3.16]
  127118268: protein phosphatase 2C 37-like [K14497; EC 3.1.3.16]
  127092077: protein phosphatase 2C 53-like isoform X1 [K14497; EC 3.1.3.16]
  127120809: probable protein phosphatase 2C 8 [K14497; EC 3.1.3.16]
  127098621: probable protein phosphatase 2C 8 [K14497; EC 3.1.3.16]
  127102168: probable protein phosphatase 2C 6 [K14497; EC 3.1.3.16]
  127083858: protein phosphatase 2C 37-like [K14497; EC 3.1.3.16]
  127135416: protein phosphatase 2C 77-like [K14497; EC 3.1.3.16]
  127138657: protein phosphatase 2C 50-like [K14497; EC 3.1.3.16]
  127114504: plasma membrane ATPase 1-like [K01535; EC 7.1.2.1]
  127087573: ATPase 8, plasma membrane-type isoform X1 [K01535; EC 7.1.2.1]
  127087620: ATPase 9, plasma membrane-type [K01535; EC 7.1.2.1]
  127073429: ATPase 8, plasma membrane-type-like [K01535; EC 7.1.2.1]
  127073851: ATPase 11, plasma membrane-type [K01535; EC 7.1.2.1]
  127093506: plasma membrane ATPase-like [K01535; EC 7.1.2.1]
  127093824: plasma membrane ATPase 1-like [K01535; EC 7.1.2.1]
  127094192: plasma membrane ATPase 1-like [K01535; EC 7.1.2.1]
  127095565: plasma membrane ATPase 1-like [K01535; EC 7.1.2.1]
  127095717: plasma membrane ATPase 1-like [K01535; EC 7.1.2.1]
  127096056: plasma membrane ATPase 1-like [K01535; EC 7.1.2.1]
  127096406: plasma membrane ATPase 1-like [K01535; EC 7.1.2.1]
  127122420: plasma membrane ATPase 1-like [K01535; EC 7.1.2.1]
  127076732: plasma membrane ATPase 1-like [K01535; EC 7.1.2.1]
  127080133: plasma membrane ATPase 1-like [K01535; EC 7.1.2.1]
  127080427: plasma membrane ATPase 1-like [K01535; EC 7.1.2.1]
  127100336: plasma membrane ATPase 1-like [K01535; EC 7.1.2.1]
  127081546: plasma membrane ATPase 1-like [K01535; EC 7.1.2.1]
  127081550: plasma membrane ATPase 1-like [K01535; EC 7.1.2.1]
  127082077: plasma membrane ATPase 4-like [K01535; EC 7.1.2.1]
  127083389: plasma membrane ATPase 4-like [K01535; EC 7.1.2.1]
  127103861: plasma membrane ATPase 1-like [K01535; EC 7.1.2.1]
  127130799: plasma membrane ATPase 1-like [K01535; EC 7.1.2.1]
  127131037: plasma membrane ATPase 1-like [K01535; EC 7.1.2.1]
  127132000: plasma membrane ATPase 1-like [K01535; EC 7.1.2.1]
  127132037: ATPase 10, plasma membrane-type [K01535; EC 7.1.2.1]
  127085469: plasma membrane ATPase 4-like isoform X1 [K01535; EC 7.1.2.1]
  127135039: plasma membrane ATPase 4 [K01535; EC 7.1.2.1]
  127137410: plasma membrane ATPase 4-like [K01535; EC 7.1.2.1]
  127117507: histidine kinase 2-like isoform X1 [K14489; EC 2.7.13.3]
  127101296: histidine kinase 3-like [K14489; EC 2.7.13.3]
  127083124: histidine kinase 3 [K14489; EC 2.7.13.3]
  127107259: histidine kinase 4 [K14489; EC 2.7.13.3]
  127087583: pseudo histidine-containing phosphotransfer protein 6 [K14490]
  127096970: histidine-containing phosphotransfer protein 1-like [K14490]
  127098032: histidine-containing phosphotransfer protein 1-like [K14490]
  127078995: histidine-containing phosphotransfer protein 1 [K14490]
  127083623: histidine-containing phosphotransfer protein 4-like [K14490]
  127083624: histidine-containing phosphotransfer protein 4-like [K14490]
  127105410: pseudo histidine-containing phosphotransfer protein 6-like [K14490]
  127135679: histidine-containing phosphotransfer protein 4-like [K14490]
  127073238: two-component response regulator ARR2-like isoform X1 [K14491]
  127083049: two-component response regulator ARR11 [K14491]
  127119431: two-component response regulator ARR17-like isoform X1 [K14492]
  127073876: two-component response regulator ARR5-like isoform X1 [K14492]
  127126410: two-component response regulator ARR9-like [K14492]
  127080830: two-component response regulator ARR17-like [K14492]
  127082815: two-component response regulator ORR9-like [K14492]
  127082893: two-component response regulator ORR9-like [K14492]
  127083573: two-component response regulator ARR5-like isoform X1 [K14492]
  127135597: two-component response regulator ORR9-like [K14492]
  127091393: gibberellin receptor GID1B-like [K14493; EC 3.-.-.-]
  127098030: gibberellin receptor GID1C [K14493; EC 3.-.-.-]
  127126198: gibberellin receptor GID1B-like [K14493; EC 3.-.-.-]
  127088077: F-box protein GID2 [K14495]
  127094603: protein SLENDER RICE1-LIKE 1-like [K14494]
  127100482: DELLA protein 2 [K14494]
  127083805: DELLA protein 1-like [K14494]
  127093121: transcription factor PIF3 [K12126]
  127128915: transcription factor PIF3-like [K12126]
  127132501: transcription factor PIF3-like [K12126]
  127132546: transcription factor PIF3-like [K12126]
  127085259: transcription factor PIF4-like [K16189]
  127091187: abscisic acid receptor PYL2 [K14496]
  127118115: abscisic acid receptor PYL4-like [K14496]
  127119730: abscisic acid receptor PYL1 [K14496]
  127098628: abscisic acid receptor PYL8-like [K14496]
  127082200: abscisic acid receptor PYL8-like [K14496]
  127127403: abscisic acid receptor PYL4 [K14496]
  127084019: abscisic acid receptor PYL4-like [K14496]
  127107732: abscisic acid receptor PYL4-like [K14496]
  127076066: abscisic acid receptor PYL9-like [K14496]
  127118749: serine/threonine-protein kinase SAPK2-like [K14498; EC 2.7.11.1]
  127092639: serine/threonine-protein kinase SRK2E-like [K14498; EC 2.7.11.1]
  127074255: serine/threonine-protein kinase SAPK3-like [K14498; EC 2.7.11.1]
  127074479: serine/threonine-protein kinase SRK2I [K14498; EC 2.7.11.1]
  127120343: serine/threonine-protein kinase SRK2I-like isoform X1 [K14498; EC 2.7.11.1]
  127121557: serine/threonine-protein kinase SAPK7-like [K14498; EC 2.7.11.1]
  127078921: serine/threonine-protein kinase SRK2A-like [K14498; EC 2.7.11.1]
  127101479: serine/threonine-protein kinase SRK2A-like [K14498; EC 2.7.11.1]
  127101501: serine/threonine-protein kinase SAPK7-like isoform X1 [K14498; EC 2.7.11.1]
  127082944: serine/threonine-protein kinase SAPK2-like [K14498; EC 2.7.11.1]
  127106141: serine/threonine-protein kinase SAPK2-like isoform X1 [K14498; EC 2.7.11.1]
  127085744: serine/threonine-protein kinase SRK2B-like isoform X1 [K14498; EC 2.7.11.1]
  127107899: serine/threonine-protein kinase SRK2E isoform X1 [K14498; EC 2.7.11.1]
  127086623: ABSCISIC ACID-INSENSITIVE 5-like protein 1 [K14432]
  127088129: bZIP transcription factor 46 isoform X1 [K14432]
  127117903: ABSCISIC ACID-INSENSITIVE 5-like protein 2 [K14432]
  127091833: G-box-binding factor 4-like [K14432]
  127075536: ABSCISIC ACID-INSENSITIVE 5-like protein 2 [K14432]
  127121513: protein FD-like [K14432]
  127122562: ABSCISIC ACID-INSENSITIVE 5-like protein 3 [K14432]
  127124953: ABSCISIC ACID-INSENSITIVE 5-like protein 2 isoform X1 [K14432]
  127125658: protein ABSCISIC ACID-INSENSITIVE 5 [K14432]
  127126526: ABSCISIC ACID-INSENSITIVE 5-like protein 2 [K14432]
  127101194: bZIP transcription factor 46-like [K14432]
  127101667: bZIP transcription factor 12-like [K14432]
  127085960: ABSCISIC ACID-INSENSITIVE 5-like protein 2 [K14432]
  127091511: protein EIN4-like [K14509; EC 2.7.13.-]
  127097082: ethylene receptor 2-like [K14509; EC 2.7.13.-]
  127098138: ethylene receptor 2-like [K14509; EC 2.7.13.-]
  127080944: probable ethylene response sensor 1 [K14509; EC 2.7.13.-]
  127105966: ethylene receptor [K14509; EC 2.7.13.-]
  127132192: protein EIN4-like [K14509; EC 2.7.13.-]
  127132643: ethylene response sensor 1 [K14509; EC 2.7.13.-]
  127098276: serine/threonine-protein kinase CTR1-like isoform X1 [K14510; EC 2.7.11.1]
  127098541: serine/threonine-protein kinase CTR1 [K14510; EC 2.7.11.1]
  127125807: ethylene-insensitive protein 2 isoform X1 [K14513]
  127087251: ETHYLENE INSENSITIVE 3-like 3 protein [K14514]
  127087863: putative ETHYLENE INSENSITIVE 3-like 4 protein [K14514]
  127117919: protein ETHYLENE INSENSITIVE 3-like [K14514]
  127082952: uncharacterized protein LOC127082952 [K14514]
  127083554: ETHYLENE INSENSITIVE 3-like 1 protein [K14514]
  127107116: putative ETHYLENE INSENSITIVE 3-like 4 protein [K14514]
  127087630: EIN3-binding F-box protein 1-like [K14515]
  127073547: EIN3-binding F-box protein 1-like [K14515]
  127093212: EIN3-binding F-box protein 1 [K14515]
  127092114: ethylene-responsive transcription factor 1B-like [K14516]
  127094068: ethylene-responsive transcription factor 1B-like [K14516]
  127097487: ethylene-response factor C3-like [K14516]
  127097564: ethylene-response factor C3-like [K14516]
  127097648: ethylene-responsive transcription factor 1B-like [K14516]
  127126062: ethylene-response factor C3-like [K14516]
  127130272: ethylene-response factor C3-like [K14516]
  127084890: BRASSINOSTEROID INSENSITIVE 1-associated receptor kinase 1-like isoform X1 [K13416; EC 2.7.10.1, 2.7.11.1]
  127084903: BRASSINOSTEROID INSENSITIVE 1-associated receptor kinase 1-like [K13416; EC 2.7.10.1, 2.7.11.1]
  127080352: brassinosteroid LRR receptor kinase [K13415; EC 2.7.10.1, 2.7.11.1]
  127088153: BRI1 kinase inhibitor 1 [K14499]
  127092161: BRI1 kinase inhibitor 1-like isoform X1 [K14499]
  127117457: serine/threonine-protein kinase BSK1 isoform X1 [K14500; EC 2.7.11.1]
  127074297: serine/threonine-protein kinase BSK2 [K14500; EC 2.7.11.1]
  127075956: serine/threonine-protein kinase BSK3-like [K14500; EC 2.7.11.1]
  127127101: serine/threonine-protein kinase BSK3-like [K14500; EC 2.7.11.1]
  127105569: serine/threonine-protein kinase BSK7-like isoform X1 [K14500; EC 2.7.11.1]
  127080743: shaggy-related protein kinase eta [K14502; EC 2.7.11.1]
  127086536: shaggy-related protein kinase eta-like [K14502; EC 2.7.11.1]
  127092409: protein BRASSINAZOLE-RESISTANT 1-like [K14503]
  127120284: BES1/BZR1 homolog protein 2-like [K14503]
  127082211: protein BRASSINAZOLE-RESISTANT 1 [K14503]
  127138536: probable xyloglucan endotransglucosylase/hydrolase protein 23 [K14504; EC 2.4.1.207]
  127138541: probable xyloglucan endotransglucosylase/hydrolase protein 23 [K14504; EC 2.4.1.207]
  127138542: probable xyloglucan endotransglucosylase/hydrolase protein 23 [K14504; EC 2.4.1.207]
  127138539: probable xyloglucan endotransglucosylase/hydrolase protein 23 isoform X1 [K14504; EC 2.4.1.207]
  127136661: probable xyloglucan endotransglucosylase/hydrolase protein 23 [K14504; EC 2.4.1.207]
  127136669: probable xyloglucan endotransglucosylase/hydrolase protein 23 [K14504; EC 2.4.1.207]
  127138538: probable xyloglucan endotransglucosylase/hydrolase protein 23 [K14504; EC 2.4.1.207]
  127138544: probable xyloglucan endotransglucosylase/hydrolase protein 23 isoform X1 [K14504; EC 2.4.1.207]
  127138618: xyloglucan endotransglucosylase protein 7-like [K14504; EC 2.4.1.207]
  127138620: xyloglucan endotransglucosylase protein 7-like [K14504; EC 2.4.1.207]
  127136652: probable xyloglucan endotransglucosylase/hydrolase protein 23 [K14504; EC 2.4.1.207]
  127088088: cyclin-D3-1-like [K14505]
  127074407: cyclin-D3-2 [K14505]
  127121379: cyclin-D3-3-like [K14505]
  127097925: cyclin-D3-1-like [K14505]
  127130340: cyclin-D3-3-like [K14505]
  127076053: jasmonoyl--L-amino acid synthetase JAR6-like [K14506; EC 6.3.2.52]
  127076055: jasmonoyl--L-amino acid synthetase JAR6-like [K14506; EC 6.3.2.52]
  127076057: jasmonoyl--L-amino acid synthetase JAR6-like [K14506; EC 6.3.2.52]
  127132140: jasmonoyl--L-amino acid synthetase JAR4-like [K14506; EC 6.3.2.52]
  127118207: coronatine-insensitive protein 1 [K13463]
  127138745: protein TIFY 3-like [K13464]
  127120568: protein TIFY 10a-like [K13464]
  127076243: jasmonate ZIM domain-containing protein 1-like isoform X1 [K13464]
  127104033: protein TIFY 6A [K13464]
  127135941: protein TIFY 10A-like [K13464]
  127138251: protein TIFY 3B-like [K13464]
  127138696: protein TIFY 11d-like [K13464]
  127119738: transcription factor MYC1 [K13422]
  127075001: transcription factor MYC2-like [K13422]
  127117784: BTB/POZ domain and ankyrin repeat-containing protein NPR1-like [K14508]
  127096807: BTB/POZ domain and ankyrin repeat-containing protein NOOT2 [K14508]
  127075767: BTB/POZ domain and ankyrin repeat-containing protein NPR1-like [K14508]
  127126427: BTB/POZ domain and ankyrin repeat-containing protein COCH [K14508]
  127118838: transcription factor TGA3-like isoform X1 [K14431]
  127075680: transcription factor TGA2.2 [K14431]
  127097025: bZIP transcription factor TGA10-like [K14431]
  127121332: transcription factor TGA2.3-like [K14431]
  127097365: transcription factor TGA2.3-like isoform X1 [K14431]
  127126254: bZIP transcription factor TGA10 isoform X1 [K14431]
  127126433: transcription factor TGA2.3-like isoform X1 [K14431]
  127082845: transcription factor TGA1-like isoform X1 [K14431]
  127084159: transcription factor TGA3-like isoform X1 [K14431]
  127106447: transcription factor TGA9-like [K14431]
  127107300: transcription factor TGA4-like isoform X1 [K14431]
  127086622: transcription factor TGA9-like isoform X1 [K14431]
  127073482: pathogenesis-related protein 1-like [K13449]
  127083351: pathogenesis-related protein 1-like [K13449]
  127083360: basic form of pathogenesis-related protein 1-like [K13449]
  127083368: basic form of pathogenesis-related protein 1-like [K13449]
  127083377: basic form of pathogenesis-related protein 1-like [K13449]
  127083416: pathogenesis-related protein 1-like [K13449]
  127083427: pathogenesis-related protein 1-like [K13449]
  127083435: basic form of pathogenesis-related protein 1-like [K13449]
  127083460: pathogenesis-related protein PR-1 type-like [K13449]
  127083471: basic form of pathogenesis-related protein 1-like [K13449]
  127083480: pathogenesis-related protein PR-1 type-like [K13449]
  127083489: pathogenesis-related protein PR-1 type-like [K13449]
  127083501: pathogenesis-related protein 1-like [K13449]
  127083511: pathogenesis-related protein 1-like [K13449]
  127083521: pathogenesis-related protein 1-like [K13449]
  127083592: basic form of pathogenesis-related protein 1-like [K13449]
  127106771: basic form of pathogenesis-related protein 1-like [K13449]
